Histophilus somni 2336
======================

Carbohydrate-active enzymes of this genome, by CAZy family (locus or protein name [GenBank protein]).
Taxonomy ID: 228400
Lineage: cellular organisms; Bacteria; Pseudomonadati; Pseudomonadota; Gammaproteobacteria; Pasteurellales; Pasteurellaceae; Histophilus; Histophilus somni
Glycoside Hydrolases (GH) in 13 proteins; GlycosylTransferases (GT) in 21 proteins; Carbohydrate Esterases (CE) in 2 proteins; Carbohydrate-Binding Modules (CBM) in 4 proteins

GH2
  HSM_0285 [ACA31915.1]
GH3
  HSM_1045 [ACA30759.1]
  HSM_0411 [ACA32054.1]
GH23
  HSM_1482 [ACA31232.1]
  HSM_1831 [ACA31618.1]
GH24
  HSM_1160 [ACA30885.1]
  HSM_0894 [ACA32572.1]
GH29
  HSM_0748 (fragment) [ACA32416.1]
GH77
  HSM_1369 [ACA31106.1]
GH102
  HSM_0815 [ACA32489.1]
GHnc
  HSM_0513 [ACA32162.1]
GT2
  HSM_2001 [ACA31802.1]
  HSM_0976 (fragment) [ACA32661.1]
GT2+GT2
  HSM_0164 [ACA31407.1]
GT5
  HSM_1365 [ACA31102.1]
GT6
  HSM_0148 [ACA31229.1]
GT9
  HSM_0398 [ACA32038.1]
  HSM_0399 [ACA32039.1]
GT19
  HSM_0257 [ACA31884.1]
GT25
  HSM_0977 [ACA32662.1]
  HSM_0978 [ACA32663.1]
  HSM_0979 [ACA32664.1]
GT28
  HSM_0628 [ACA32283.1]
GT30
  HSM_0421 [ACA32065.1]
GT35
  HSM_1364 [ACA31101.1]
GT51
  HSM_1071 [ACA30786.1]
  HSM_1294 [ACA31025.1]
GT52
  HSM_1794 [ACA31578.1]
GT82
  HSM_0856 [ACA32530.1]
GT100
  HSM_1426 [ACA31170.1]
GT119
  HSM_0627 [ACA32282.1]
  HSM_0192 [ACA31710.1]
CE9
  HSM_1504 [ACA31257.1]
CE11
  HSM_0634 [ACA32290.1]
CBM48+GH13
  HSM_1367 [ACA31104.1]
  HSM_1368 [ACA31105.1]
CBM50
  HSM_0499 [ACA32145.1]
CBM50+CBM50
  HSM_1567 [ACA31326.1]